One subsystem of EMBL GEMs Labrenzia alba CECT 5095, a genome-scale metabolic model of Labrenzia alba CECT 5095: 5 reactions and 2 genes.
The model file names no subsystems; reactions are grouped by the subsystem or pathway that their identifiers have in BiGG, VMH, KEGG or MetaCyc, so a group may be only a fragment of its pathway.

1. Acetyl CoA C acyltransferase  decanoyl CoA, EC 2.3.1.16
   Acetyl-CoA + Decanoyl CoA ⇌ 3-Oxododecanoyl-CoA + CoA  (cytosol)

2. Acetyl CoA C acyltransferase  dodecanoyl CoA
   Acetyl-CoA + Dodecanoyl CoA n C120CoA ⇌ 3-Oxotetradecanoyl-CoA + CoA  (cytosol)

3. Acyl CoA dehydrogenase  2 methylbutnoyl CoA, EC 1.3.99.2
   O2 + 2 2-Methylbutanoyl-CoA → 2 H2O + 2 Trans-2-Methylbut-2-enoyl-CoA  (cytosol)
   Genes: ACO6TI_RS29845 [WP_055112828_1]

4. Acyl CoA dehydrogenase  decanoyl CoA, EC 1.1.1, 1.3.99.3
   NAD+ + Decanoyl CoA ⇌ Trans-Dec-2-enoyl-CoA + H+ + NADH  (cytosol)
   Genes: ACO6TI_RS29845 [WP_055112828_1] or WP_055118870.1

5. Acyl CoA dehydrogenase  dodecanoyl CoA
   NAD+ + Dodecanoyl CoA n C120CoA ⇌ H+ + NADH + Trans Dodec 2 enoyl CoA  (cytosol)
   Genes: ACO6TI_RS29845 [WP_055112828_1] or WP_055118870.1

Subsystem: Lipids